Organism: Chlamydomonas reinhardtii
Source: MapMan bin assignment (MapMan 3, JGI v5.5)

Genes assigned to this bin (1):
- CHLRE_11g467547v5 (uncharacterized protein)

MapMan bin: protein > aa activation > glutamine-tRNA ligase;protein > aa activation > glutamate-tRNA ligase;tetrapyrrole synthesis > glu-tRNA synthetase
Parent bin: protein > aa activation > glutamine-tRNA ligase;protein > aa activation > glutamate-tRNA ligase;tetrapyrrole synthesis
